PpGpp biosynthesis in Amycolatopsis coloradensis

Class: Purine metabolism. Proteins placed by automatic annotation (unreviewed entries).

Sub-pathway: ppGpp from GTP
Step 1 of 2: GTP diphosphokinase (EC 2.7.6.5). Genes: BS329_16595 (A0A1R0KTN2)
  GTP + ATP = guanosine 3'-diphosphate 5'-triphosphate + AMP [RHEA:22088]
